Prephenate biosynthesis in Solilutibacter pythonis

Class: Metabolic intermediate biosynthesis. Proteins placed by automatic annotation (unreviewed entries).

Sub-pathway: prephenate from chorismate
Step 1 of 1: chorismate mutase (EC 5.4.99.5); prephenate dehydratase (EC 4.2.1.51). Genes: pheA (EBB59_01055, A0A3M2I5U5)
  chorismate = prephenate [RHEA:13897]
  prephenate + H(+) = 3-phenylpyruvate + CO2 + H2O [RHEA:21648]
